# Valine, leucine and isoleucine degradation - Denitrobacterium detoxificans
KEGG pathway ddt00280
Organism: Denitrobacterium detoxificans (Prokaryotes > Bacteria > Actinomycetota > Denitrobacterium)
Projected from a reference pathway through KEGG orthologs, so not all of it need apply to this organism.
Class: Metabolism > Amino acid metabolism

Reactions
- L-Leucine <=> 4-Methyl-2-oxopentanoate. L-Leucine + 2-Oxoglutarate <=> 4-Methyl-2-oxopentanoate + L-Glutamate (R01090, EC 2.6.1.42). Catalysed by branched-chain amino acid aminotransferase: AAY81_07585.
- L-Valine <=> 3-Methyl-2-oxobutanoic acid. L-Valine + 2-Oxoglutarate <=> 3-Methyl-2-oxobutanoic acid + L-Glutamate (R01214, EC 2.6.1.42). Catalysed by branched-chain amino acid aminotransferase: AAY81_07585.
- L-Isoleucine <=> (S)-3-Methyl-2-oxopentanoic acid. L-Isoleucine + 2-Oxoglutarate <=> (S)-3-Methyl-2-oxopentanoic acid + L-Glutamate (R02199, EC 2.6.1.42). Catalysed by branched-chain amino acid aminotransferase: AAY81_07585.
